A KEGG organism pathway
Organism: Couchioplanes caeruleus (Prokaryotes > Bacteria > Actinomycetota > Couchioplanes)
Genes are placed on KEGG's reference pathway by orthology. The organism may not use every step.

Reactions:
  5-Aminopentanoate <=> 5-Oxopentanoate. 5-Aminopentanoate + 2-Oxoglutarate <=> 5-Oxopentanoate + L-Glutamate (R02274, EC 2.6.1.48). Catalysed by 4-aminobutyrate aminotransferase / (S)-3-amino-2-methylpropionate transaminase / 5-aminovalerate transaminase: gabT (COUCH_25520).
  Crotonoyl-CoA => (S)-3-Hydroxybutanoyl-CoA. (S)-3-Hydroxybutanoyl-CoA <=> Crotonoyl-CoA + H2O (R03026, EC 4.2.1.17). Catalysed by enoyl-CoA hydratase: COUCH_07440.
  Acetoacetyl-CoA => Acetyl-CoA. 2 Acetyl-CoA <=> CoA + Acetoacetyl-CoA (R00238, EC 2.3.1.9). Catalysed by acetyl-CoA C-acetyltransferase: COUCH_07310, COUCH_34300.
  L-Lysine <=> D-Lysine (R00460, EC 5.1.1.10). Catalysed by amino-acid racemase: COUCH_36670.
  Enzyme N6-(dihydrolipoyl)lysine => Enzyme N6-(lipoyl)lysine. Enzyme N6-(dihydrolipoyl)lysine + NAD+ <=> Enzyme N6-(lipoyl)lysine + NADH + H+ (R07618, EC 1.8.1.4). Catalysed by dihydrolipoyl dehydrogenase: lpdA (COUCH_30400), lpdA (COUCH_32875).
  (3S,5S)-3,5-Diaminohexanoate <=> (S)-5-Amino-3-oxohexanoic acid. (3S,5S)-3,5-Diaminohexanoate + H2O + NAD+ <=> (S)-5-Amino-3-oxohexanoic acid + Ammonia + NADH + H+ (R03349, EC 1.4.1.11). Catalysed by L-erythro-3,5-diaminohexanoate dehydrogenase: COUCH_20855.
  4-Trimethylammoniobutanal => 4-Trimethylammoniobutanoate. 4-Trimethylammoniobutanal + NAD+ + H2O <=> 4-Trimethylammoniobutanoate + NADH + H+ (R03283, EC 1.2.1.3). Catalysed by aldehyde dehydrogenase (NAD+): COUCH_04470, COUCH_04980.

The pathway described above: Lysine degradation - Couchioplanes caeruleus
KEGG pathway ccaz00310
Class: Metabolism > Amino acid metabolism
